Protein modification > phosphorylation > CMGC protein kinase superfamily > CK-II protein kinase heterodimer
Trochodendron aralioides, MapMan bin assignment (PLAZA 5.0)

Identifier: 18.4.3.9
Parent bin: Protein modification > phosphorylation > CMGC protein kinase superfamily
Child terms with annotated genes: Protein modification > phosphorylation > CMGC protein kinase superfamily > CK-II protein kinase heterodimer > catalytic subunit alpha (5); Protein modification > phosphorylation > CMGC protein kinase superfamily > CK-II protein kinase heterodimer > regulatory subunit beta (4)

Protein modification > phosphorylation > CMGC protein kinase superfamily > CK-II protein kinase heterodimer > catalytic subunit alpha (5):
TAR381G0112, TAR381G0308, TAR625G0144, TAR628G0827, TAR376G0739

Protein modification > phosphorylation > CMGC protein kinase superfamily > CK-II protein kinase heterodimer > regulatory subunit beta (4):
TAR374G0993 TAR375G0966 TAR629G1876 TAR723G0004
